Tumebacillus avium AR23208
==========================

Carbohydrate-active enzymes of this genome, by CAZy family (locus or protein name [GenBank protein]).
Taxonomy ID: 1903704
Lineage: cellular organisms; Bacteria; Bacillati; Bacillota; Bacilli; Caryophanales; Alicyclobacillaceae; Tumebacillus
Glycoside Hydrolases (GH) in 17 proteins; GlycosylTransferases (GT) in 31 proteins; Carbohydrate Esterases (CE) in 6 proteins; Carbohydrate-Binding Modules (CBM) in 15 proteins

GH3 (1): CBW65_19230 [ARU63966.1]
GH15 (2): CBW65_00525 [ARU59693.1]; CBW65_07265 [ARU60918.1]
GH18 (3): CBW65_21245 [ARU63221.1]; CBW65_20320 [ARU63058.1]; CBW65_08845 [ARU61125.1]
GH23 (2): CBW65_00620 [ARU63735.1]; CBW65_22165 [ARU64000.1]
GH57+GT4 (1): CBW65_00535 [ARU59695.1]
GH84 (2): CBW65_12910 [ARU61830.1]; CBW65_19250 [ARU62875.1]
GH171 (1): CBW65_19220 [ARU62870.1]
GHnc (1): CBW65_21600 [ARU63286.1]
GT2 (7): CBW65_17170 [ARU62499.1]; CBW65_21255 [ARU63223.1]; CBW65_17740 [ARU62605.1]; CBW65_17730 [ARU62603.1]; CBW65_07645 [ARU60971.1]; CBW65_14425 [ARU62069.1]; CBW65_13440 [ARU61924.1]
GT4 (12): CBW65_20335 [ARU63061.1]; CBW65_16390 [ARU62364.1]; CBW65_04350 [ARU60381.1]; CBW65_09265 [ARU61204.1]; CBW65_21720 [ARU63310.1]; CBW65_13315 [ARU61902.1]; CBW65_18805 [ARU62791.1]; CBW65_19735 [ARU62964.1]; CBW65_09250 [ARU61201.1]; CBW65_05000 [ARU60503.1]; CBW65_19155 [ARU62858.1]; CBW65_01220 [ARU59824.1]
GT26 (1): CBW65_04800 [ARU60466.1]
GT28 (1): CBW65_23510 [ARU63653.1]
GT51 (3): CBW65_00250 [ARU59646.1]; CBW65_05755 [ARU60643.1]; CBW65_20435 [ARU63079.1]
GT89 (2): CBW65_00735 [ARU59732.1]; CBW65_10595 [ARU61400.1]
GT119 (3): CBW65_12705 [ARU61792.1]; CBW65_15690 [ARU63930.1]; CBW65_07595 [ARU60962.1]
GT121 (1): CBW65_05005 [ARU60504.1]
CE4 (5): CBW65_19885 [ARU62989.1]; CBW65_17250 [ARU62513.1]; CBW65_21330 [ARU63234.1]; CBW65_06800 [ARU60835.1]; CBW65_08515 [ARU63838.1]
CE9 (1): CBW65_19190 [ARU62865.1]
CBM8+CBM8 (1): CBW65_06905 [ARU60854.1]
CBM50 (7): CBW65_12490 [ARU63888.1]; CBW65_12310 [ARU63884.1]; CBW65_16750 [ARU62420.1]; CBW65_17840 [ARU62624.1]; CBW65_13625 [ARU61953.1]; CBW65_02535 [ARU60065.1]; CBW65_10625 [ARU61405.1]
CBM50+CBM50 (2): CBW65_13310 [ARU61901.1]; CBW65_23890 [ARU63725.1]
CBM50+CBM50+CBM50 (1): CBW65_05070 [ARU60517.1]
CBM50+CBM50+GH18 (2): CBW65_22830 [ARU63522.1]; CBW65_23015 [ARU63559.1]
CBM50+GH18 (2): CBW65_19180 [ARU62863.1]; CBW65_19185 [ARU62864.1]